MapMan bin: Nucleotide metabolism > purines > ribonucleotide (RN) anabolism > aminoimidazole RN carboxylase
Species: Lupinus albus
Database: MapMan bin assignment (PLAZA 5.0)
Identifier: 6.1.1.6
Parent bin: Nucleotide metabolism > purines > ribonucleotide (RN) anabolism

Genes assigned to this bin (7):
Lalb_Chr06g0166751 Lalb_Chr06g0166701 Lalb_Chr06g0166711 Lalb_Chr06g0166731 Lalb_Chr06g0168161 Lalb_Chr21g0311061 Lalb_Chr06g0166741
